One subsystem of Path2Models BMID000000140760, a genome-scale metabolic model of Methanosaeta thermophila (strain DSM 6194 / PT): 10 reactions and 18 genes.
The model assigns no subsystems; reactions are grouped by the KEGG pathway of their KEGG reaction, so a group may be only a fragment of its pathway. Arrows are two-way because the pipeline did not curate directions.

1. 1-(5-phospho-D-ribosyl)-ATP:diphosphate phospho-alpha-D-ribosyl-transferase, EC 2.4.2.17
   ATP + 5-phosphoribosyl diphosphate <-> diphosphate(3-) + 1-(5-phospho-D-ribosyl)-ATP  (intracellular)
   Genes: hisG [Mthe_0080] or MetaCyc_GHKI_84_MONOMER

2. Phosphoribosyl-ATP pyrophosphohydrolase, EC 3.6.1.31
   H(+) + diphosphate(3-) + 1-(5-phosphoribosyl)-5'-AMP <-> 1-(5-phospho-D-ribosyl)-ATP + H2O  (intracellular)
   Genes: MetaCyc_GHKI_872_MONOMER

3. 5-Amino-2-oxopentanoate:2-oxoglutarate aminotransferase, EC 2.6.1.9
   3-(imidazol-4-yl)-2-oxopropyl phosphate(2-) + L-glutamate <-> L-histidinol phosphate(1-) + 2-oxoglutarate  (intracellular)
   Genes: hisC [Mthe_0312] or MetaCyc_GHKI_318_MONOMER or MetaCyc_GHKI_1301_MONOMER

4. L-Histidinol-phosphate phosphohydrolase, EC 3.1.3.15
   L-histidinol(1+) + phosphate <-> L-histidinol phosphate(1-) + H2O  (intracellular)
   Genes: MetaCyc_GHKI_1634_MONOMER

5. D-erythro-1-(Imidazol-4-yl)glycerol 3-phosphate hydro-lyase, EC 4.2.1.19
   3-(imidazol-4-yl)-2-oxopropyl phosphate(2-) + H2O <-> D-erythro-1-(imidazol-4-yl)glycerol 3-phosphate(2-)  (intracellular)
   Genes: MTHE_RS05300 [Mthe_1015] or MTHE_RS08305 [Mthe_1585] or MetaCyc_GHKI_1634_MONOMER

6. R04558, EC 2.4.2.-, 4.1.3.-
   H(+) + D-erythro-1-(imidazol-4-yl)glycerol 3-phosphate(2-) + 5-amino-1-(5-phospho-D-ribosyl)imidazole-4-carboxamide(2-) + L-glutamate <-> 5-[(5-phospho-1-deoxy-D-ribulos-1-ylimino)methylamino]-1-(5-phospho-D-ribosyl)imidazole-4-carboxamide + L-glutamine zwitterion  (intracellular)
   Genes: hisF [Mthe_1506] or hisH [Mthe_1507] or MetaCyc_GHKI_1555_MONOMER

7. N-(5'-Phospho-D-ribosylformimino)-5-amino-1- (5''-phospho-D-ribosyl)-4-imidazolecarboxamide ketol-isomerase, EC 5.3.1.16
   1-(5-phospho-D-ribosyl)-5-[(5-phospho-D-ribosylamino)methylideneamino]imidazole-4-carboxamide(4-) <-> 5-[(5-phospho-1-deoxy-D-ribulos-1-ylimino)methylamino]-1-(5-phospho-D-ribosyl)imidazole-4-carboxamide  (intracellular)
   Genes: MTHE_RS01770 [Mthe_0347] or hisA [Mthe_1003] or MetaCyc_GHKI_1036_MONOMER or MetaCyc_GHKI_1555_MONOMER

8. 1-(5-phospho-D-ribosyl)-AMP 1,6-hydrolase, EC 3.5.4.19
   1-(5-phospho-D-ribosyl)-5-[(5-phospho-D-ribosylamino)methylideneamino]imidazole-4-carboxamide(4-) <-> 1-(5-phosphoribosyl)-5'-AMP + H2O  (intracellular)
   Genes: hisI [Mthe_1155] or MetaCyc_GHKI_1189_MONOMER

9. L-histidinal:NAD+ oxidoreductase, EC 1.1.1.23
   H2O + L-histidinal + NAD(+) <-> 2 H(+) + NADH(2-) + L-histidine zwitterion  (intracellular)
   Genes: hisD [Mthe_0843] or MetaCyc_GHKI_872_MONOMER

10. L-Histidinol:NAD+ oxidoreductase, EC 1.1.1.23
   H(+) + NADH(2-) + L-histidinal <-> L-histidinol(1+) + NAD(+)  (intracellular)
   Genes: hisD [Mthe_0843] or MetaCyc_GHKI_872_MONOMER

Subsystem: Histidine metabolism